Thiamine metabolism in unclassified Lachnoclostridium (metagenomic species pangenome msp_0705)
Subsystem of Gut microbiome atlas model msp_0705, a genome-scale metabolic model of unclassified Lachnoclostridium (metagenomic species pangenome msp_0705). It holds 11 reactions.
The model file names no subsystems; reactions are grouped by the subsystem or pathway that their identifiers have in BiGG, VMH, KEGG or MetaCyc, so a group may be only a fragment of its pathway.

1. 1-Deoxy-D-xylulose-5-phosphate pyruvate-lyase (carboxylating), EC 2.2.1.7
   Pyruvate + H+ + Glyceraldehyde3-phosphate => CO2 + 1-deoxy-D-xylulose5-phosphate  (cytosol)

2. L-cysteine:[ThiI] sulfurtransferase, EC 2.8.1.7
   L-Cysteine + C15811 <=> L-Alanine + C15812  (cytosol)

3. Thiamin diphosphate phosphohydrolase, EC 3.6.1.15
   H2O + TPP => Phosphate + H+ + Thiamine phosphate  (cytosol)

4. thiamin phosphatase, extracellular, EC 3.1.3.-, 3.1.3.2
   H2O + Thiamine phosphate => Phosphate + H+ + Thiamin  (cytosol)

5. ATP:thiamin pyrophosphotransferase, EC 2.7.6.2
   ATP + Thiamin => AMP + TPP  (cytosol)

6. ATP:thiamin pyrophosphotransferase, EC 2.7.4.15, 2.7.6.2
   ATP + TPP <=> ADP + Thiamin triphosphate  (cytosol)

7. Thiamin hydrolase, EC 3.5.99.2
   H2O + Thiamin => H+ + Toxopyrimidine + 4-Methyl-5--2-hydroxyethyl-thiazole  (cytosol)

8. ATP:4-amino-5-hydroxymethyl-2-methylpyrimidine 5-phosphotransferase, EC 2.7.1.49
   ATP + Toxopyrimidine => ADP + 4-Amino-5-phosphomethyl-2-methylpyrimidine  (cytosol)

9. ATP:4-amino-2-methyl-5-phosphomethylpyrimidine phosphotransferase, EC 2.7.4.7
   ATP + 4-Amino-5-phosphomethyl-2-methylpyrimidine <=> ADP + 4-Amino-2-methyl-5-diphosphomethylpyrimidine  (cytosol)

10. 2-Methyl-4-amino-5-hydroxymethylpyrimidine-diphosphate:4-methyl-5-, EC 2.5.1.3
   H+ + 4-Methyl-5--2-phosphoethyl-thiazole + 4-Amino-2-methyl-5-diphosphomethylpyrimidine <=> PPi + Thiamine phosphate  (cytosol)

11. ATP:4-methyl-5-(2-hydroxyethyl)-thiazole 2-phosphotransferase, EC 2.7.1.50
   ATP + 4-Methyl-5--2-hydroxyethyl-thiazole => ADP + 4-Methyl-5--2-phosphoethyl-thiazole  (cytosol)